Organism: Lotus japonicus
Source: MapMan bin assignment (MapMan store resource 543)

Genes assigned to this bin (2):
- lotjagi1g1v0649600
- lotjagi4g1v0202000

MapMan bin: Coenzyme metabolism > tetrahydrofolate metabolism > tetrahydrofolate deformylase (PURU)
Identifier: 7.5.9
Parent bin: Coenzyme metabolism > tetrahydrofolate metabolism
